# Protein translocation > peroxisome > importomer translocation system > receptor polyubiquitination system

Organism: Glycine max
Source: MapMan bin assignment (MapMan store resource 533)

Protein translocation > peroxisome > importomer translocation system > receptor polyubiquitination system > component Pex2 (3):
- LOC100800681 (peroxisome biogenesis protein 2)
- glyma.01g093700
- LOC100805856 (peroxisome biogenesis protein 2)

Protein translocation > peroxisome > importomer translocation system > receptor polyubiquitination system > component Pex10 (2):
- LOC100783914 (peroxisome biogenesis factor 10)
- LOC100816042 (peroxisome biogenesis factor 10)

Identifier: 23.4.1.4
Parent bin: Protein translocation > peroxisome > importomer translocation system
Child terms with annotated genes: Protein translocation > peroxisome > importomer translocation system > receptor polyubiquitination system > component Pex2 (3); Protein translocation > peroxisome > importomer translocation system > receptor polyubiquitination system > component Pex10 (2)
